# Phytohormone action > brassinosteroid > perception and signal transduction

Organism: Anthoceros agrestis
Source: MapMan bin assignment (PLAZA 5.0)

Phytohormone action > brassinosteroid > perception and signal transduction > receptor complex (3):
- AagrBONN_evm.TU.Sc2ySwM_228.3491
- AagrBONN_evm.TU.Sc2ySwM_344.5585
- AagrBONN_evm.TU.Sc2ySwM_362.1631

Phytohormone action > brassinosteroid > perception and signal transduction > protein phosphatase (BSU/BSL) (2):
- AagrBONN_evm.TU.Sc2ySwM_340.1721
- AagrBONN_evm.TU.Sc2ySwM_368.122

Phytohormone action > brassinosteroid > perception and signal transduction > transcription factor (BES/BZR) (2):
- AagrBONN_evm.TU.Sc2ySwM_117.844
- AagrBONN_evm.TU.Sc2ySwM_228.2670

Identifier: 11.3.2
Parent bin: Phytohormone action > brassinosteroid
Child terms with annotated genes: Phytohormone action > brassinosteroid > perception and signal transduction > receptor complex (3); Phytohormone action > brassinosteroid > perception and signal transduction > protein phosphatase (BSU/BSL) (2); Phytohormone action > brassinosteroid > perception and signal transduction > transcription factor (BES/BZR) (2)
